Lipoprotein biosynthesis (diacylglyceryl transfer) in Aquitalea palustris

Class: Protein modification. Proteins placed by automatic annotation (unreviewed entries).

Member: phosphatidylglycerol--prolipoprotein diacylglyceryl transferase (EC 2.5.1.145). Genes: lgt (EAY64_10215, A0A454JIF0)
  L-cysteinyl-[prolipoprotein] + a 1,2-diacyl-sn-glycero-3-phospho-(1'-sn-glycerol) = an S-1,2-diacyl-sn-glyceryl-L-cysteinyl-[prolipoprotein] + sn-glycerol 1-phosphate + H(+) [RHEA:56712]
